Selenocysteinyl-tRNA(Sec) biosynthesis in Pontixanthobacter rizhaonensis

Class: Aminoacyl-tRNA biosynthesis. Proteins placed by automatic annotation (unreviewed entries).

Sub-pathway: L-seryl-tRNA(Sec) from L-serine and tRNA(Sec)
Step 1 of 1: serine--tRNA ligase (EC 6.1.1.11). Genes: serS (HKD42_01140, A0A848QE15)
  tRNA(Ser) + L-serine + ATP = L-seryl-tRNA(Ser) + AMP + diphosphate + H(+) [RHEA:12292]
  tRNA(Sec) + L-serine + ATP = L-seryl-tRNA(Sec) + AMP + diphosphate + H(+) [RHEA:42580]
